RNA degradation - Ethanoligenens harbinense
KEGG pathway eha03018
Organism: Ethanoligenens harbinense (Prokaryotes > Bacteria > Clostridia > Ethanoligenens)
Genes are placed on KEGG's reference pathway by orthology. The organism may not use every step.
Class: Genetic Information Processing > Folding, sorting and degradation

The correct processing, quality control and turnover of cellular RNA molecules are critical to many aspects in the expression of genetic information. In eukaryotes, two major pathways of mRNA decay exist and both pathways are initiated by poly(A) shortening of the mRNA. In the 5' to 3' pathway, this is followed by decapping which then permits the 5' to 3' exonucleolytic degradation of transcripts. In the 3' to 5' pathway, the exosome, a large multisubunit complex, plays a key role. The exosome exists in archaeal cells, too. In bacteria, endoribonuclease E, a key enzyme involved in RNA decay and processing, organizes a protein complex called degradosome. RNase E or R interacts with the phosphate-dependent exoribonuclease polynucleotide phosphorylase, DEAD-box helicases, and additional factors in the RNA-degrading complex.

Genes
Ethha_2662: enolase [K01689; EC 4.2.1.11]
Ethha_1738: DEAD/DEAH box helicase domain protein [K11927; EC 5.6.2.7]
Ethha_2276: ribonuclease R [K12573; EC 3.1.13.1]
Ethha_1047: DEAD/DEAH box helicase domain protein [K05592; EC 5.6.2.7]
Ethha_0208: metal dependent phosphohydrolase [K18682; EC 3.1.-.-]
Ethha_2286: RNA-metabolising metallo-beta-lactamase [K12574; EC 3.1.-.-]
Ethha_1347: 6-phosphofructokinase [K00850; EC 2.7.1.11]
Ethha_1270: Heat shock protein 70 [K04043]
Ethha_1632: chaperone protein DnaK [K04043]
Ethha_0362: chaperonin GroEL [K04077; EC 5.6.1.7]
Ethha_0694: RNA chaperone Hfq [K03666]
Ethha_2677: Polyphosphate kinase [K00937; EC 2.7.4.1]
Ethha_2396: putative hydrolase [K12574; EC 3.1.-.-]
